Quinolate metabolism in Salmo trutta

Class: Secondary metabolite metabolism. Proteins placed by automatic annotation (unreviewed entries).

Member: aminocarboxymuconate-semialdehyde decarboxylase (EC 4.1.1.45). Genes: ACMSD (A0A673XB09)
  (2Z,4Z)-2-amino-3-carboxymuconate 6-semialdehyde + H(+) = 2-aminomuconate 6-semialdehyde + CO2 [RHEA:16557]
